Tricarboxylic acid cycle in Streptococcus acidominimus

Class: Carbohydrate metabolism. Proteins placed by automatic annotation (unreviewed entries).

Sub-pathway: isocitrate from oxaloacetate
Step 1 of 2: citrate synthase (unknown stereospecificity) (EC 2.3.3.16); citrate (Si)-synthase (EC 2.3.3.1). Genes: BU200_07945 (A0A1Q8EC09)
  oxaloacetate + acetyl-CoA + H2O = citrate + CoA + H(+) [RHEA:16845]
Step 2 of 2: aconitate hydratase (EC 4.2.1.3). Genes: BU200_07940 (A0A1Q8EBZ9)
  citrate = D-threo-isocitrate [RHEA:10336]
